Tetrahydrofolate biosynthesis in Castor canadensis

Class: Cofactor biosynthesis. Proteins placed by automatic annotation (unreviewed entries).

Other members. Genes: Dhfr (A0A8B7UQR3)
